One subsystem of EMBL GEMs Bacillus xerothermodurans ATCC 27380, a genome-scale metabolic model of Bacillus xerothermodurans ATCC 27380: 4 reactions and 10 genes.
The model file names no subsystems; reactions are grouped by the subsystem or pathway that their identifiers have in BiGG, VMH, KEGG or MetaCyc, so a group may be only a fragment of its pathway.

1. FMN reductase  NADPH dependent
   FMN + H+ + NADPH → NADP+ + Flavin mononucleotide reduced  (cytosol)
   Genes: WP_089200068.1

2. Menaquinol oxidase  71 protons
   2 H+ [cytosol] + 0.5 O2 [cytosol] + Menaquinol 7 [cytosol] → H2O [cytosol] + 2 H+ [extracellular space] + Menaquinone 7 [cytosol]
   Genes: WP_089198918.1 and WP_089198919.1

3. NADH dehydrogenase  Menaquinone 7  no proton
   H+ + NADH + Menaquinone 7 → NAD+ + Menaquinol 7  (cytosol)
   Genes: WP_089199508.1 or WP_089199722.1 or WP_089199911.1

4. Menauinol oxidase  72 protons
   4 H+ [cytosol] + 0.5 O2 [cytosol] + Menaquinol 7 [cytosol] → H2O [cytosol] + 4 H+ [extracellular space] + Menaquinone 7 [cytosol]
   Genes: WP_089199680.1 and WP_089199681.1 and WP_089199682.1 and WP_089199683.1

Subsystem: Membrane bioenergetics